One subsystem of AGORA2 Edwardsiella tarda FL6 60, a genome-scale metabolic model of Edwardsiella tarda FL6 60, version 2.01: 4 reactions and 9 genes.

1. Alanyl Aminopeptidase (Cys-Gly), EC 3.4.11.1, 3.4.11.2, 3.4.11.23, 3.4.13.-, 3.4.13.18
   L-cysteinylglycine + H2O => L-cysteine + Glycine  (cytosol)
   Genes: 6666666.59001.peg.2657 or 6666666.59001.peg.747 or 6666666.59001.peg.1309 or 6666666.59001.peg.1189 or 6666666.59001.peg.692 or 6666666.59001.peg.2929

2. Gamma-Glutamylcysteine Synthetase, EC 6.3.2.2
   ATP + L-cysteine + L-glutamate => ADP + gamma-L-Glutamyl-L-cysteine + H+ + phosphate  (cytosol)
   Genes: 6666666.59001.peg.2704

3. Glutathione Synthetase, EC 6.3.2.3
   ATP + gamma-L-Glutamyl-L-cysteine + Glycine => ADP + Reduced glutathione + H+ + phosphate  (cytosol)
   Genes: 6666666.59001.peg.246

4. glutathione disulfide reductase, EC 1.8.1.7
   2 Reduced glutathione + NADP+ <=> Oxidized glutathione + H+ + NADPH  (cytosol)
   Genes: 6666666.59001.peg.3200

Subsystem: Glutathione metabolism